EMBL GEMs Nocardia mexicana NBRC 108244: Sulfur metabolism
Organism: Nocardia mexicana NBRC 108244
4 reactions and 4 genes.
The model file names no subsystems; reactions are grouped by the subsystem or pathway that their identifiers have in BiGG, VMH, KEGG or MetaCyc, so a group may be only a fragment of its pathway.

1. FMNH2 dependent monooxygenase (FDMOtau)
   Reduced FMN + O2 + Taurine -> Aminoacetaldehyde + FMN + H+ + H2O + Sulfite  (cytosol)
   Genes: WP_068024038.1

2. Aminoacetaldehyde oxidation (ALDD31)
   Aminoacetaldehyde + H2O + NAD+ -> Glycine + 2 H+ + NADH  (cytosol)
   Genes: WP_068023468.1

3. MSHAMID
   H2O + Bimane conjugated mycothiol (mtb) -> 1D-myo-inositol 2-deoxy-D-glucopyranoside + Acetyl-cystine-bimane  (cytosol)
   Genes: WP_068031771.1

4. Mycothiol synthase (MSHS)
   Acetyl-CoA + Cys-1D-myo-inositol 2-deoxy-D-glucopyranoside -> CoA + Mycothiol (reduced)  (cytosol)
   Genes: WP_084520131.1

Genes: WP_068023468.1, WP_068024038.1, WP_068031771.1, WP_084520131.1